Organism: Thioflexithrix psekupsensis. Proteins placed by automatic annotation (unreviewed entries).

Member: dTDP-4-dehydrorhamnose reductase (EC 1.1.1.133). Genes: TPSD3_11715 (A0A251X7I2)
  dTDP-beta-L-rhamnose + NADP(+) = dTDP-4-dehydro-beta-L-rhamnose + NADPH + H(+) [RHEA:21796]

Pathway: LPS O-antigen biosynthesis (bacterial outer membrane biogenesis) in Thioflexithrix psekupsensis.
